L-homocysteine biosynthesis in Taibaiella soli

Class: Amino-acid biosynthesis. Proteins placed by automatic annotation (unreviewed entries).

Sub-pathway: L-homocysteine from S-adenosyl-L-homocysteine
Step 1 of 1: adenosylhomocysteinase (EC 3.13.2.1). Genes: ahcY (DN068_14245, A0A2W2A9N7)
  S-adenosyl-L-homocysteine + H2O = L-homocysteine + adenosine [RHEA:21708]
